Riboflavin biosynthesis in Micromonas pusilla CCMP1545

Class: Cofactor biosynthesis. Proteins placed by automatic annotation (unreviewed entries).

Sub-pathway: 5-amino-6-(D-ribitylamino)uracil from GTP
Step 1 of 4: GTP cyclohydrolase II (EC 3.5.4.25). Genes: MICPUCDRAFT_45490 (C1MSK4)
  GTP + 4 H2O = 2,5-diamino-6-hydroxy-4-(5-phosphoribosylamino)-pyrimidine + formate + 2 phosphate + 3 H(+) [RHEA:23704]

Sub-pathway: riboflavin from 2-hydroxy-3-oxobutyl phosphate and 5-amino-6-(D-ribitylamino)uracil
Step 1 of 2: 6,7-dimethyl-8-ribityllumazine synthase (EC 2.5.1.78). Genes: MICPUCDRAFT_59277 (C1MWW5)
  (2S)-2-hydroxy-3-oxobutyl phosphate + 5-amino-6-(D-ribitylamino)uracil = 6,7-dimethyl-8-(1-D-ribityl)lumazine + phosphate + 2 H2O + H(+) [RHEA:26152]

Not placed at a step:
Other members. Genes: MICPUCDRAFT_15833 (C1MQV4), MICPUCDRAFT_17954 (C1MV53)
